Organism: Pseudomonas azotoformans. Proteins placed by automatic annotation (unreviewed entries).

Sub-pathway: D-glycero-alpha-D-manno-heptose 7-phosphate and D-glycero-beta-D-manno-heptose 7-phosphate from sedoheptulose 7-phosphate
Step 1 of 1: D-sedoheptulose-7-phosphate isomerase (EC 5.3.1.28). Genes: gmhA (BLL37_25230, A0A127HX52)
  2 D-sedoheptulose 7-phosphate = D-glycero-alpha-D-manno-heptose 7-phosphate + D-glycero-beta-D-manno-heptose 7-phosphate [RHEA:27489]

Pathway: D-glycero-D-manno-heptose 7-phosphate biosynthesis (carbohydrate biosynthesis) in Pseudomonas azotoformans.
